Organism: Shimia abyssi. Proteins placed by automatic annotation (unreviewed entries).

Sub-pathway: dUMP from dCTP (dUTP route)
Step 2 of 2: dUTP diphosphatase (EC 3.6.1.23). Genes: dut (CLV88_101612, A0A2P8FKE1)
  dUTP + H2O = dUMP + diphosphate + H(+) [RHEA:10248]

Pathway: dUMP biosynthesis (pyrimidine metabolism) in Shimia abyssi.
